# Solute transport > carrier-mediated transport > CDF superfamily > CaCA family

Organism: Ceratophyllum demersum
Source: MapMan bin assignment (PLAZA 5.0)

Solute transport > carrier-mediated transport > CDF superfamily > CaCA family > cation antiporter (CAX) (4):
CDE07G1483, CDE07G0542, CDE02G2224, CDE06G0380

Solute transport > carrier-mediated transport > CDF superfamily > CaCA family > cation:calcium cation exchanger (CCX) (3):
- CDE05G2286
- CDE11G0388
- CDE11G0929

Solute transport > carrier-mediated transport > CDF superfamily > CaCA family > magnesium cation:proton antiporter (MHX) (1):
CDE02G2026

Solute transport > carrier-mediated transport > CDF superfamily > CaCA family > cation exchanger (NCL/EF-CAX) (2):
- CDE10G0093
- CDE10G0782

Identifier: 24.2.9.1
Parent bin: Solute transport > carrier-mediated transport > CDF superfamily
Child terms with annotated genes: Solute transport > carrier-mediated transport > CDF superfamily > CaCA family > cation antiporter (CAX) (4); Solute transport > carrier-mediated transport > CDF superfamily > CaCA family > cation:calcium cation exchanger (CCX) (3); Solute transport > carrier-mediated transport > CDF superfamily > CaCA family > magnesium cation:proton antiporter (MHX) (1); Solute transport > carrier-mediated transport > CDF superfamily > CaCA family > cation exchanger (NCL/EF-CAX) (2)
